One subsystem of Gut microbiome atlas model msp_0024, a genome-scale metabolic model of Hungatella effluvii (metagenomic species pangenome msp_0024): 33 reactions.
The model file names no subsystems; reactions are grouped by the subsystem or pathway that their identifiers have in BiGG, VMH, KEGG or MetaCyc, so a group may be only a fragment of its pathway.

- Acetyl-CoA + L-Serine -> CoA + O-Acetyl-L-serine in the cytosol. serine O-acetyltransferase (EC 2.3.1.30), no gene assigned.
- H2S + O-Acetyl-L-serine -> Acetate + H+ + L-Cysteine in the cytosol. O3-Acetyl-L-serine acetate-lyase (adding hydrogen sulfide) (EC 2.5.1.47, 2.5.1.65, 4.2.99.8), no gene assigned.
- L-Cysteine + O-Acetyl-L-homoserine <-> Acetate + Cystathionine in the cytosol. O-Acetyl-L-homoserine succinate-lyase (adding cysteine) (EC 2.5.1.49, 4.2.99.9), no gene assigned.
- H2O + L-Cysteine -> NH3 + Pyruvate + H2S in the cytosol. L-Cysteine L-homocysteine-lyase (deaminating) (EC 4.1.99.1, 4.4.1.1, 4.4.1.8), no gene assigned.
- H2O + L-Cystine <-> NH3 + Pyruvate + Thiocysteine in the cytosol. L-Cystine Lysteine-lyase (deaminating) (EC 4.4.1.1, 4.4.1.8), no gene assigned.
- H2S + O-Acetyl-L-homoserine -> Acetate + H+ + Homocysteine in the cytosol. O-Acetyl-L-homoserine acetate-lyase (adding methanethiol) (EC 2.5.1.49, 4.2.99.8, 4.2.99.10), no gene assigned.
- Adenosine + Homocysteine -> H2O + S-Adenosyl-homocysteine in the cytosol. S-Adenosyl-L-homocysteine hydrolase (EC 3.3.1.1), no gene assigned.
- H2O + S-Adenosyl-homocysteine <-> Adenine + S-Ribosylhomocysteine in the cytosol. S-Adenosyl-L-homocysteine homocysteinylribohydrolase (EC 3.2.2.9), no gene assigned.
- H2O + 5-Methylthioadenosine <-> Adenine + 5-Methylthio-D-ribose in the cytosol. Methylthioadenosine methylthioribohydrolase (EC 3.2.2.16, 3.2.2.9), no gene assigned.
- ATP + 5-Methylthio-D-ribose -> ADP + methylthioribose-1-phosphate in the cytosol. ATP:S5-methyl-5-thio-D-ribose 1-phosphotransferase (EC 2.7.1.100), no gene assigned.
- methylthioribose-1-phosphate <-> methylthioribulose-1-phosphate in the cytosol. 5-Methylthio-5-deoxy-D-ribose-1-phosphate ketol-isomerase (EC 5.3.1.23), no gene assigned.
- methylthioribulose-1-phosphate -> H2O + 2,3-diketo5-methylthio-1-phosphopentane in the cytosol. S-Methyl-5-thio-D-ribulose-1-phosphate hydro-lyase (EC 4.2.1.109), no gene assigned.
- 5-Methyltetrahydrofolate + Homocysteine -> L-Methionine + Tetrahydrofolate in the cytosol. 5-Methyltetrahydrofolate:L-homocysteine S-methyltransferase (EC 2.1.1.13, 2.1.1.14), no gene assigned.
- H2O + ATP + L-Methionine <-> Phosphate + PPi + S-Adenosyl-L-methionine in the cytosol. ATP:L-methione S-adenosyltransferase (EC 2.5.1.6), no gene assigned.
- S-Adenosyl-L-methionine + H+ -> CO2 + S-Adenosylmethioninamine in the cytosol. S-Adenosyl-L-methionine carboxy-lyase (EC 4.1.1.50), no gene assigned.
- Putrescine + S-Adenosylmethioninamine -> H+ + 5-Methylthioadenosine + Spermidine in the cytosol. S-Adenosylmethioninamine:putrescine 3-aminopropyltransferase (EC 2.5.1.16), no gene assigned.
- S-Adenosyl-L-methionine + DNA cytosine -> S-Adenosyl-homocysteine + H+ + DNA 5-methylcytosine in the cytosol. S-Adenosyl-L-methionine:DNA (cytosine-5-)-methyltransferase (EC 2.1.1.37), no gene assigned.
- H2O + L-Methionine <-> NH3 + 2-Oxobutyrate + MTTL in the cytosol. L-Methionine methanethiol-lyase (deaminating) (EC 4.4.1.11), no gene assigned.
- 5-Methyltetrahydropteroyltri-L-glutamate + Homocysteine -> L-Methionine + Tetrahydropteroyltri-L-glutamate in the cytosol. 5-Methyltetrahydropteroyltri-L-glutamate:L-homocysteine (EC 2.1.1.14), no gene assigned.
- H2S + O-Succinyl-L-homoserine -> Succinate + H+ + Homocysteine in the cytosol. O-Succinyl-L-homoserine succinate-lyase (adding cysteine) (EC 2.5.1.48, 4.2.99.9, 2.5.1.-), no gene assigned.
- 2-Oxoglutarate + L-Cysteine <-> L-Glutamate + Mercaptopyruvate in the cytosol. L-Cysteine:2-oxoglutarate aminotransferase (EC 2.6.1.3, 2.6.1.1), no gene assigned.
- 2-Oxoglutarate + L-Cysteate <-> L-Glutamate + 3-Sulfopyruvate in the cytosol. L-Cysteate:2-oxoglutarate aminotransferase (EC 2.6.1.1), no gene assigned.
- L-Glutamate + 3-Sulfinopyruvate -> 2-Oxoglutarate + 3-Sulfinoalanine in the cytosol. 3-Sulfino-L-alanine:2-oxoglutarate aminotransferase (EC 2.6.1.1), no gene assigned.
- NADH + H+ + 3-Sulfopyruvate -> NAD + (S)-3-Sulfolactate in the cytosol. (R)-2-Hydroxyacid:NAD+ oxidoreductase (EC 1.1.1.272), no gene assigned.
- NADH + H+ + Mercaptopyruvate -> NAD + 3-Mercaptolactate in the cytosol. 3-Mercaptolactate:NAD+ oxidoreductase (EC 1.1.1.27), no gene assigned.
- Sulfite + Mercaptopyruvate -> Pyruvate + H+ + H2S2O3 in the cytosol. 3-Mercaptopyruvate:cyanide sulfurtransferase (EC 2.8.1.2), no gene assigned.
- H2S2O3 + O-Acetyl-L-homoserine + trdrd -> Acetate + Sulfite + Homocysteine + trdox in the cytosol. O-Acetyl-L-homoserine acetate-lyase (adding methanethiol) (EC 2.5.1.49), no gene assigned.
- L-Serine <-> H2O + Dehydroalanine in the cytosol. L-Serine hydro-lyase (deaminating) (EC 4.3.1.17), no gene assigned.
- Acetyl-CoA + L-Homoserine -> CoA + O-Acetyl-L-homoserine in the cytosol. Acetyl-CoA:L-homoserine O-acetyltransferase (EC 2.3.1.31), no gene assigned.
- Succinyl-CoA + L-Homoserine -> CoA + O-Succinyl-L-homoserine in the cytosol. Succinyl-CoA:L-homoserine O-succinyltransferase (EC 2.3.1.46), no gene assigned.
- H2O + O-Succinyl-L-homoserine -> NH3 + Succinate + H+ + 2-Oxobutyrate in the cytosol. O-Succinyl-L-homoserine succinate-lyase (adding cysteine) (EC 2.5.1.48, 4.2.99.9), no gene assigned.
- H2O + D-Cysteine -> NH3 + Pyruvate + H2S in the cytosol. D-Cysteine sulfide-lyase (deaminating) (EC 4.4.1.15), no gene assigned.
- H2O + L-Cysteate -> NH3 + Pyruvate + Sulfite in the cytosol. L-cysteate bisulfite-lyase (deaminating) (EC 4.4.1.25), no gene assigned.

Subsystem: Cysteine and methionine metabolism